A KEGG organism pathway
Organism: Altererythrobacter epoxidivorans (Prokaryotes > Bacteria > Alphaproteobacteria > Altererythrobacter)
Projected from a reference pathway through KEGG orthologs, so not all of it need apply to this organism.

Reactions
5-Oxopentanoate <=> Glutarate. 5-Oxopentanoate + NAD+ + H2O <=> Glutarate + NADH + H+ (R02401, EC 1.2.1.20). Catalysed by succinate-semialdehyde dehydrogenase / glutarate-semialdehyde dehydrogenase: AMC99_00800, AMC99_01933, AMC99_02762.
Glutaryl-CoA => Crotonoyl-CoA. Glutaryl-CoA + Electron-transferring flavoprotein <=> Crotonoyl-CoA + Reduced electron-transferring flavoprotein + CO2 (R02488, EC 1.3.8.6). Catalysed by glutaryl-CoA dehydrogenase: AMC99_00807.
Crotonoyl-CoA => (S)-3-Hydroxybutanoyl-CoA. (S)-3-Hydroxybutanoyl-CoA <=> Crotonoyl-CoA + H2O (R03026, EC 4.2.1.17). Catalysed by enoyl-CoA hydratase: AMC99_00342.
Acetoacetyl-CoA => Acetyl-CoA. 2 Acetyl-CoA <=> CoA + Acetoacetyl-CoA (R00238, EC 2.3.1.9). Catalysed by acetyl-CoA C-acetyltransferase: AMC99_01263, AMC99_02174, AMC99_02175, AMC99_02360.
[Dihydrolipoyllysine-residue succinyltransferase] S-glutaryldihydrolipoyllysine => Glutaryl-CoA. Glutaryl-CoA + Enzyme N6-(dihydrolipoyl)lysine <=> CoA + [Dihydrolipoyllysine-residue succinyltransferase] S-glutaryldihydrolipoyllysine (R02571, EC 2.3.1.61). Catalysed by 2-oxoglutarate dehydrogenase E2 component (dihydrolipoamide succinyltransferase): AMC99_01508.
Enzyme N6-(dihydrolipoyl)lysine => Enzyme N6-(lipoyl)lysine. Enzyme N6-(dihydrolipoyl)lysine + NAD+ <=> Enzyme N6-(lipoyl)lysine + NADH + H+ (R07618, EC 1.8.1.4). Catalysed by dihydrolipoyl dehydrogenase: AMC99_01173, AMC99_01509.

Compounds on the reference map, across all species
Acetyl-CoA; 2-Oxoglutarate; Glycine; Succinate; L-Lysine; Thiamin diphosphate; Butanoyl-CoA; Acetoacetate; 2-Oxoadipate; Acetoacetyl-CoA; L-Pipecolate; 5-Aminopentanoate; N6-(L-1,3-Dicarboxypropyl)-L-lysine; (S)-2,3,4,5-Tetrahydropyridine-2-carboxylate; Carnitine; Glutarate; Glutaryl-CoA; D-Lysine; Crotonoyl-CoA; L-2-Aminoadipate; 5-Aminopentanamide; (R)-2-Hydroxyglutarate; (3S)-3,6-Diaminohexanoate; (S)-3-Hydroxybutanoyl-CoA; 4-Trimethylammoniobutanal; 4-Trimethylammoniobutanoate; (3S,5S)-3,5-Diaminohexanoate; Procollagen 5-hydroxy-L-lysine; (3S)-3-Hydroxy-N6,N6,N6-trimethyl-L-lysine; Cadaverine; Protein lysine; N6-Acetyl-L-lysine; 5-Acetamidopentanoate; (S)-2-Hydroxyglutarate; 6-Amino-2-oxohexanoate; 5-Oxopentanoate; 5-Phosphooxy-L-lysine; (S)-5-Amino-3-oxohexanoic acid; N6,N6,N6-Trimethyl-L-lysine; D-Lysopine; L-2-Aminoadipate 6-semialdehyde; Delta1-Piperideine-2-carboxylate; 5-(D-Galactosyloxy)-L-lysine-procollagen; (2R,5S)-2,5-Diaminohexanoate; L-3-Aminobutyryl-CoA; Protein N6-methyl-L-lysine; Protein N6,N6-dimethyl-L-lysine; Protein N6,N6,N6-trimethyl-L-lysine; 6-Acetamido-2-oxohexanoate; 2-Amino-5-oxohexanoate; [Dihydrolipoyllysine-residue succinyltransferase] S-glutaryldihydrolipoyllysine; 5-Aminopentanal; Enzyme N6-(lipoyl)lysine; Enzyme N6-(dihydrolipoyl)lysine; L-Hydroxylysine; 4-Carboxy-1-hydroxybutyryl-ThPP

Name of this pathway: Lysine degradation - Altererythrobacter epoxidivorans
KEGG pathway aep00310
Class: Metabolism > Amino acid metabolism

Related pathways
Citrate cycle (TCA cycle); Lysine biosynthesis; Biotin metabolism
